Type IVB secretion/DNA transfer system in Massilia antarctica P8398

Genome GCF_015689335.1 (Betaproteobacteria); 1 of 7 orthologous groups present.

- DotG, Type IVB secretion/DNA transfer system protein DotG/IcmE, contains pentapeptide repeats (COG1357): IV454_RS18620 (WP_206087282.1, 332 aa), IV454_RS18640 (WP_206087285.1, 885 aa)
Not found in this genome: DotC (COG6034), DotD (COG6035), DotE (COG6036), DotF (COG6037), DotH (COG6038), DotN (COG6039)
